Pathway: Chronic myeloid leukemia - Phascolarctos cinereus (koala)
KEGG pathway pcw05220
Organism: Phascolarctos cinereus (koala) (Eukaryotes > Animals > Mammals > other Metatheria)
Genes are placed on KEGG's reference pathway by orthology. The organism may not use every step.
Class: Human Diseases > Cancer: specific types

Chronic myeloid leukemia (CML) is a clonal myeloproliferative disorder of a pluripotent stem cell. The natural history of CML has a triphasic clinical course comprising of an initial chronic phase (CP), which is characterized by expansion of functionally normal myeloid cells, followed by an accelerated phase (AP) and finally a more aggressive blast phase (BP), with loss of terminal differentiation capacity. On the cellular level, CML is associated with a specific chromosome abnormality, the t(9; 22) reciprocal translocation that forms the Philadelphia (Ph) chromosome. The Ph chromosome is the result of a molecular rearrangement between the c-ABL proto-oncogene on chromosome 9 and the BCR (breakpoint cluster region) gene on chromosome 22. The BCR/ABL fusion gene encodes p210 BCR/ABL, an oncoprotein, which, unlike the normal p145 c-Abl, has constitutive tyrosine kinase activity and is predominantly localized in the cytoplasm. While fusion of c-ABL and BCR is believed to be the primary cause of the chronic phase of CML, progression to blast crisis requires other molecular changes. Common secondary abnormalities include mutations in TP53, RB, and p16/INK4A, or overexpression of genes such as EVI1. Additional chromosome translocations are also observed,such as t(3;21)(q26;q22), which generates AML1-EVI1.

Interactions and regulation (reference wiring, genes placed by orthology)
Key: -> activation, -| inhibition, => induced expression, =| repressed expression, --- binding, -+- dissociation, ..> indirect effect, -/- lost interaction, ... state change.
ABL1/BCR -> GRB2; STAT5B/110198414 [STAT5A]
ABL1/BCR -> the complex of CRKL/CRK + CBL; SHC1 group (SHC1, SHC2, SHC3, SHC4, 110198538 [SHC1]) (phosphorylation)
ABL1/BCR ..> MYC
the complex of CRKL/CRK + CBL -> PIK3CD group (PIK3CD, PIK3CA, PIK3CB, PIK3R3, PIK3R1, PIK3R2)
PIK3CD group is linked to AKT2/AKT1/AKT3 via Phosphatidylinositol-3,4,5-trisphosphate
AKT2/AKT1/AKT3 -> CHUK/IKBKB/IKBKG; MDM2 (phosphorylation)
AKT2/AKT1/AKT3 -| BAD; CDKN1B (phosphorylation)
BAD -| BCL2L1
CHUK/IKBKB/IKBKG phosphorylates NFKBIA
MDM2 -| TP53
GRB2 -> GAB2; SOS1/SOS2
GAB2 -> PIK3CD group; PTPN11/110201173 [PTPN11]
SOS1/SOS2 -> HRAS group (HRAS, KRAS, NRAS, 110202309 [NRAS], 110203410 [NRAS], 110203411 [NRAS])
HRAS group -> BRAF/RAF1/ARAF
BRAF/RAF1/ARAF -> MAP2K1/MAP2K2 (phosphorylation)
MAP2K1/MAP2K2 -> MAPK1/MAPK3 (phosphorylation)
STAT5B/110198414 [STAT5A] => BCL2L1
NFKB1/RELA -+- NFKBIA
110201193 [CDKN2A] -/- MDM2
TP53 => CDKN1A
CDKN1A -| the complex of CDK4/CDK6 + CCND1
the complex of CDK4/CDK6 + CCND1 phosphorylates RB1
110201193 [CDKN2A] -/- the complex of CDK4/CDK6 + CCND1
TP53 -/- CDKN1A; GADD45G/GADD45A/GADD45B; BAX; BAK1; DDB2; POLK
E2F1/E2F2/E2F3 -+- RB1
TGFB1/TGFB2/TGFB3 -> the complex of TGFBR2 + TGFBR1
the complex of TGFBR2 + TGFBR1 -> SMAD3 (phosphorylation)
SMAD4 --- SMAD3
MECOM -> the complex of HDAC1/HDAC2 + CTBP2/CTBP1
MECOM/RUNX1 -> the complex of HDAC1/HDAC2 + CTBP2/CTBP1

Genes
PIK3CD (110199476): phosphatidylinositol 4,5-bisphosphate 3-kinase catalytic subunit delta isoform [K00922; EC 2.7.1.153]
PIK3CA (110204454): phosphatidylinositol 4,5-bisphosphate 3-kinase catalytic subunit alpha isoform [K00922; EC 2.7.1.153]
PIK3CB (110208219): phosphatidylinositol 4,5-bisphosphate 3-kinase catalytic subunit beta isoform isoform X1 [K00922; EC 2.7.1.153]
CDK4 (110210989): cyclin-dependent kinase 4 [K02089; EC 2.7.11.22]
CDK6 (110209152): cyclin-dependent kinase 6 isoform X1 [K02091; EC 2.7.11.22]
BAD (110195467): bcl2-associated agonist of cell death isoform X1 [K02158]
BAX (110219776): apoptosis regulator BAX [K02159]
NFKB1 (110209686): LOW QUALITY PROTEIN: nuclear factor NF-kappa-B p105 subunit [K02580]
PIK3R3 (110209293): phosphatidylinositol 3-kinase regulatory subunit gamma [K02649]
PIK3R1 (110216530): phosphatidylinositol 3-kinase regulatory subunit alpha isoform X1 [K02649]
PIK3R2 (110223395): phosphatidylinositol 3-kinase regulatory subunit beta [K02649]
HRAS (110202954): GTPase HRas isoform X1 [K02833]
SOS1 (110201388): LOW QUALITY PROTEIN: son of sevenless homolog 1 [K03099]
SOS2 (110211774): son of sevenless homolog 2 [K03099]
POLK (110216585): DNA polymerase kappa isoform X1 [K03511; EC 2.7.7.7]
GRB2 (110219266): growth factor receptor-bound protein 2 [K04364]
BRAF (110216339): serine/threonine-protein kinase B-raf isoform X1 [K04365; EC 2.7.11.1]
RAF1 (110204892): RAF proto-oncogene serine/threonine-protein kinase isoform X1 [K04366; EC 2.7.11.1]
MAP2K1 (110205943): dual specificity mitogen-activated protein kinase kinase 1 [K04368; EC 2.7.12.2]
MAP2K2 (110197417): dual specificity mitogen-activated protein kinase kinase 2 [K04369; EC 2.7.12.2]
MAPK1 (110215167): LOW QUALITY PROTEIN: mitogen-activated protein kinase 1 [K04371; EC 2.7.11.24]
MAPK3 (110221918): mitogen-activated protein kinase 3 [K04371; EC 2.7.11.24]
MYC (110216083): myc proto-oncogene protein [K04377]
TGFBR2 (110212998): TGF-beta receptor type-2 [K04388; EC 2.7.11.30]
GADD45G (110195907): growth arrest and DNA damage-inducible protein GADD45 gamma [K04402]
GADD45A (110212964): growth arrest and DNA damage-inducible protein GADD45 alpha [K04402]
GADD45B (110223449): growth arrest and DNA damage-inducible protein GADD45 beta [K04402]
CRKL (110215191): crk-like protein [K04438]
CRK (110222129): adapter molecule crk isoform X1 [K04438]
TP53 (110194271): cellular tumor antigen p53 [K04451]
AKT2 (110202713): RAC-beta serine/threonine-protein kinase [K04456; EC 2.7.11.1]
AKT1 (110203042): LOW QUALITY PROTEIN: RAC-alpha serine/threonine-protein kinase [K04456; EC 2.7.11.1]
AKT3 (110205475): RAC-gamma serine/threonine-protein kinase isoform X1 [K04456; EC 2.7.11.1]
MECOM (110203730): MDS1 and EVI1 complex locus protein EVI1 isoform X1 [K04462; EC 2.1.1.367]
CHUK (110213919): inhibitor of nuclear factor kappa-B kinase subunit alpha isoform X1 [K04467; EC 2.7.11.10]
CTBP2 (110198975): C-terminal binding protein [K04496; EC 1.1.1.428]
CTBP1 (110212254): C-terminal binding protein [K04496; EC 1.1.1.428]
SMAD4 (110198138): mothers against decapentaplegic homolog 4 [K04501]
CCND1 (110197171): G1/S-specific cyclin-D1 [K04503]
BCL2L1 (110211412): bcl-2-like protein 1 isoform X1 [K04570]
TGFBR1 (110214564): TGF-beta receptor type-1 [K04674; EC 2.7.11.30]
CBL (110207221): E3 ubiquitin-protein ligase CBL isoform X1 [K04707; EC 2.3.2.27]
NFKBIA (110211795): NF-kappa-B inhibitor alpha [K04734]
RELA (110195563): transcription factor p65 isoform X1 [K04735]
HDAC1 (110206263): histone deacetylase 1 [K06067; EC 3.5.1.98]
HDAC2 (110222906): histone deacetylase 2 [K06067; EC 3.5.1.98]
110198538: SHC-transforming protein 1 [K06279]
SHC1 (110211965): SHC-transforming protein 1 isoform X1 [K06279]
RB1 (110213446): retinoblastoma-associated protein isoform X1 [K06618]
ABL1 (110198907): LOW QUALITY PROTEIN: tyrosine-protein kinase ABL1 [K06619; EC 2.7.10.2]
E2F3 (110208713): transcription factor E2F3 isoform X1 [K06620]
110201193: cyclin-dependent kinase inhibitor 2A [K06621]
CDKN1B (110218707): cyclin-dependent kinase inhibitor 1B isoform X1 [K06624]
CDKN1A (110217257): cyclin-dependent kinase inhibitor 1 isoform X1 [K06625]
MDM2 (110211045): LOW QUALITY PROTEIN: E3 ubiquitin-protein ligase Mdm2 [K06643; EC 2.3.2.27]
IKBKB (110196387): inhibitor of nuclear factor kappa-B kinase subunit beta isoform X1 [K07209; EC 2.7.11.10]
IKBKG (110200334): NF-kappa-B essential modulator isoform X1 [K07210]
110201173: tyrosine-protein phosphatase non-receptor type 11-like isoform X1 [K07293; EC 3.1.3.48]
PTPN11 (110203391): tyrosine-protein phosphatase non-receptor type 11 isoform X1 [K07293; EC 3.1.3.48]
KRAS (110193352): GTPase KRas isoform X1 [K07827]
110202309: GTPase HRas-like [K07828]
110203410: GTPase NRas-like [K07828]
110203411: GTPase HRas-like [K07828]
NRAS (110219182): GTPase NRas [K07828]
GAB2 (110198119): GRB2-associated-binding protein 2 [K08091]
RUNX1 (110214791): runt-related transcription factor 1 isoform X1 [K08367]
ARAF (110201017): LOW QUALITY PROTEIN: serine/threonine-protein kinase A-Raf [K08845; EC 2.7.11.1]
BCR (110201731): breakpoint cluster region protein [K08878; EC 2.7.11.1]
E2F2 (110206051): transcription factor E2F2 isoform X1 [K09389]
DDB2 (110223919): LOW QUALITY PROTEIN: DNA damage-binding protein 2 [K10140]
110198414: LOW QUALITY PROTEIN: signal transducer and activator of transcription 5A-like [K11223]
STAT5B (110198412): signal transducer and activator of transcription 5B isoform X1 [K11224]
TGFB1 (110202366): transforming growth factor beta-1 [K13375]
TGFB2 (110205565): LOW QUALITY PROTEIN: transforming growth factor beta-2 [K13376]
TGFB3 (110208305): transforming growth factor beta-3 [K13377]
BAK1 (110217311): bcl-2 homologous antagonist/killer [K14021]
SHC2 (110223483): LOW QUALITY PROTEIN: SHC-transforming protein 2 [K17447]
SHC3 (110223827): SHC-transforming protein 3 [K17448]
SHC4 (110201503): SHC-transforming protein 4 isoform X1 [K17449]
E2F1 (110216806): transcription factor E2F1 [K17454]
SMAD3 (110205871): mothers against decapentaplegic homolog 3 [K23605]
